One subsystem of EMBL GEMs Halomonas korlensis CGMCC 1 6981, a genome-scale metabolic model of Halomonas korlensis CGMCC 1 6981: 5 reactions and 2 genes.
The model file names no subsystems; reactions are grouped by the subsystem or pathway that their identifiers have in BiGG, VMH, KEGG or MetaCyc, so a group may be only a fragment of its pathway.

- (R)-2,3-Dihydroxy-3-methylpentanoate -> H2O + R 2 Oxo 3 methylpentanoate in the cytosol. Dihydroxy acid dehydratase  2 3 dihydroxy 3 methylpentanoate, encoded by WP_089795661.1.
- H2O + L-Isoleucine + Nicotinamide adenine dinucleotide <-> H+ + Nicotinamide adenine dinucleotide - reduced + Ammonium + R 2 Oxo 3 methylpentanoate in the cytosol. Isoleucine dehydrogenase (EC 1.4.1.20, 1.4.1.9), no gene assigned.
- O-Succinyl-L-homoserine + Methanethiol -> H+ + L-Methionine + Succinate in the cytosol. O succinylhomoserine lyase  methanethiol (EC 4.2.99.9), no gene assigned.
- Hydrogen peroxide + L-Methionine -> H2O + L Methionine S oxide in the cytosol. L methionine S oxide reductase  H2O2, encoded by WP_089792797.1.
- Reduced thioredoxin + L Methionine S oxide -> H2O + L-Methionine + Oxidized thioredoxin in the cytosol. L methionine S oxide reductase  trdrd (EC 1.8.4.13, 1.8.4.14), encoded by WP_089792797.1.

Subsystem: Amino acids and related molecules